A KEGG organism pathway
Organism: Allorhizobium ampelinum (Prokaryotes > Bacteria > Alphaproteobacteria > Allorhizobium)
The steps and any description are KEGG's general ones. This genome's genes are matched to them by orthology.

[Reaction sequence 1]
1) Pyruvate => (S)-2-Acetolactate. (S)-2-Acetolactate + CO2 <=> 2 Pyruvate (R00226, EC 2.2.1.6). Catalysed by acetolactate synthase I/II/III large subunit: iivG (Avi_2933), ilvI (Avi_2802); acetolactate synthase I/III small subunit: ilvN (Avi_2801).
2) (S)-2-Acetolactate <=> 3-Hydroxy-3-methyl-2-oxobutanoic acid (R05071, EC 1.1.1.86). Catalysed by ketol-acid reductoisomerase: ilvC (Avi_2778).
3) 3-Hydroxy-3-methyl-2-oxobutanoic acid <=> (R)-2,3-Dihydroxy-3-methylbutanoate. (R)-2,3-Dihydroxy-3-methylbutanoate + NADP+ <=> 3-Hydroxy-3-methyl-2-oxobutanoic acid + NADPH + H+ (R04440, EC 1.1.1.86). Catalysed by ketol-acid reductoisomerase: ilvC.
* Alternative to steps 2-3: (S)-2-Acetolactate => (R)-2,3-Dihydroxy-3-methylbutanoate. (R)-2,3-Dihydroxy-3-methylbutanoate + NADP+ <=> (S)-2-Acetolactate + NADPH + H+ (R04439, EC 1.1.1.86). Catalysed by ketol-acid reductoisomerase: ilvC.
4) (R)-2,3-Dihydroxy-3-methylbutanoate => 3-Methyl-2-oxobutanoic acid. (R)-2,3-Dihydroxy-3-methylbutanoate <=> 3-Methyl-2-oxobutanoic acid + H2O (R04441, EC 4.2.1.9). Catalysed by dihydroxy-acid dehydratase: ilvD (Avi_2414).
5) 3-Methyl-2-oxobutanoic acid => L-Valine. L-Valine + 2-Oxoglutarate <=> 3-Methyl-2-oxobutanoic acid + L-Glutamate (R01214, EC 2.6.1.42). Catalysed by branched-chain amino acid aminotransferase: ilvE (Avi_1251), Avi_1393.
6) New starting compound: 2-Oxobutanoate => (S)-2-Aceto-2-hydroxybutanoate. Pyruvate + 2-Oxobutanoate <=> (S)-2-Aceto-2-hydroxybutanoate + CO2 (R08648, EC 2.2.1.6). Catalysed by acetolactate synthase I/II/III large subunit: iivG, ilvI; acetolactate synthase I/III small subunit: ilvN.
7) (S)-2-Aceto-2-hydroxybutanoate <=> (R)-3-Hydroxy-3-methyl-2-oxopentanoate (R05069, EC 1.1.1.86). Catalysed by ketol-acid reductoisomerase: ilvC.
8) (R)-3-Hydroxy-3-methyl-2-oxopentanoate <=> (R)-2,3-Dihydroxy-3-methylpentanoate. (R)-2,3-Dihydroxy-3-methylpentanoate + NADP+ <=> (R)-3-Hydroxy-3-methyl-2-oxopentanoate + NADPH + H+ (R05068, EC 1.1.1.86). Catalysed by ketol-acid reductoisomerase: ilvC.
9) (R)-2,3-Dihydroxy-3-methylpentanoate => (S)-3-Methyl-2-oxopentanoic acid. (R)-2,3-Dihydroxy-3-methylpentanoate <=> (S)-3-Methyl-2-oxopentanoic acid + H2O (R05070, EC 4.2.1.9). Catalysed by dihydroxy-acid dehydratase: ilvD.
10) (S)-3-Methyl-2-oxopentanoic acid => L-Isoleucine. L-Isoleucine + 2-Oxoglutarate <=> (S)-3-Methyl-2-oxopentanoic acid + L-Glutamate (R02199, EC 2.6.1.42). Catalysed by branched-chain amino acid aminotransferase: ilvE, Avi_1393.

[Reaction sequence 2]
1) 3-Methyl-2-oxobutanoic acid + Acetyl-CoA => alpha-Isopropylmalate. alpha-Isopropylmalate + CoA <=> Acetyl-CoA + 3-Methyl-2-oxobutanoic acid + H2O (R01213, EC 2.3.3.13). Catalysed by 2-isopropylmalate synthase: Avi_1477, leuA (Avi_3249), Avi_9608.
2) alpha-Isopropylmalate <=> (2R,3S)-3-Isopropylmalate. alpha-Isopropylmalate <=> 2-Isopropylmaleate + H2O (R03968, EC 4.2.1.33). Catalysed by 3-isopropylmalate/(R)-2-methylmalate dehydratase large subunit: leuC (Avi_9636), leuC (Avi_4223); 3-isopropylmalate/(R)-2-methylmalate dehydratase small subunit: leuD (Avi_9634), leuD (Avi_4358). Then: (2R,3S)-3-Isopropylmalate <=> 2-Isopropylmaleate + H2O (R04001, EC 4.2.1.33). Catalysed by 3-isopropylmalate/(R)-2-methylmalate dehydratase large subunit: leuC; 3-isopropylmalate/(R)-2-methylmalate dehydratase small subunit: leuD.
3) (2R,3S)-3-Isopropylmalate => 4-Methyl-2-oxopentanoate. (2R,3S)-3-Isopropylmalate + NAD+ <=> (2S)-2-Isopropyl-3-oxosuccinate + NADH + H+ (R04426, EC 1.1.1.85). Catalysed by 3-isopropylmalate dehydrogenase: leuB (Avi_4359). Then: 4-Methyl-2-oxopentanoate + CO2 <=> (2S)-2-Isopropyl-3-oxosuccinate (R01652). Non-enzymatic.

[Reaction sequence 3 (genes listed for only part of it)]
1) Pyruvate => (R)-2-Methylmalate. Reaction R07399. No gene is listed for this step.
2) (R)-2-Methylmalate => 2-Methylmaleate. (R)-2-Methylmalate <=> 2-Methylmaleate + H2O (R03896, EC 4.2.1.35). Catalysed by 3-isopropylmalate/(R)-2-methylmalate dehydratase large subunit: leuC; 3-isopropylmalate/(R)-2-methylmalate dehydratase small subunit: leuD.
3) 2-Methylmaleate => D-erythro-3-Methylmalate. 2-Methylmaleate + H2O <=> D-erythro-3-Methylmalate (R03898, EC 4.2.1.35). Catalysed by 3-isopropylmalate/(R)-2-methylmalate dehydratase large subunit: leuC; 3-isopropylmalate/(R)-2-methylmalate dehydratase small subunit: leuD.
4) D-erythro-3-Methylmalate => 2-Oxobutanoate. 2-Oxobutanoate + CO2 + NADH + H+ <=> D-erythro-3-Methylmalate + NAD+ (R00994, EC 1.1.1.85). Catalysed by 3-isopropylmalate dehydrogenase: leuB.

[Further reactions]
* L-Threonine => 2-Oxobutanoate. L-Threonine <=> 2-Oxobutanoate + Ammonia (R00996, EC 4.3.1.19). Catalysed by threonine dehydratase: ilvA (Avi_2496), ilvA (Avi_9151).
* L-Leucine <=> 4-Methyl-2-oxopentanoate. L-Leucine + 2-Oxoglutarate <=> 4-Methyl-2-oxopentanoate + L-Glutamate (R01090, EC 2.6.1.42). Catalysed by branched-chain amino acid aminotransferase: ilvE, Avi_1393.

[Compounds on the reference map, across all species]
Pyruvate; Acetyl-CoA; 2-Oxobutanoate; L-Leucine; 3-Methyl-2-oxobutanoic acid; L-Valine; L-Threonine; 4-Methyl-2-oxopentanoate; L-Isoleucine; (S)-3-Methyl-2-oxopentanoic acid; 2-Methylmaleate; alpha-Isopropylmalate; (R)-2-Methylmalate; 2-Isopropylmaleate; 3-Hydroxy-3-methyl-2-oxobutanoic acid; (2S)-2-Isopropyl-3-oxosuccinate; (R)-2,3-Dihydroxy-3-methylbutanoate; (2R,3S)-3-Isopropylmalate; (S)-2-Aceto-2-hydroxybutanoate; (R)-2,3-Dihydroxy-3-methylpentanoate; (S)-2-Acetolactate; D-erythro-3-Methylmalate; (R)-3-Hydroxy-3-methyl-2-oxopentanoate

Name of this pathway: Valine, leucine and isoleucine biosynthesis - Allorhizobium ampelinum
KEGG pathway avi00290
Class: Metabolism > Amino acid metabolism

[Modules complete in this genome]
* Valine/isoleucine biosynthesis, pyruvate => valine / 2-oxobutanoate => isoleucine (M00019)
* Isoleucine biosynthesis, threonine => 2-oxobutanoate => isoleucine (M00570)
* Leucine biosynthesis, 2-oxoisovalerate => 2-oxoisocaproate (M00432)

[Related pathways]
* Glycine, serine and threonine metabolism; Valine, leucine and isoleucine degradation; Pyruvate metabolism
